Acetyl-CoA biosynthesis in Xenorhabdus poinarii G6

Class: Metabolic intermediate biosynthesis. Proteins placed by automatic annotation (unreviewed entries).

Sub-pathway: acetyl-CoA from acetate
Step 1 of 2: acetate kinase (EC 2.7.2.1). Genes: ackA (XPG1_1224, A0A068R1G3)
  acetate + ATP = acetyl phosphate + ADP [RHEA:11352]
Step 2 of 2: phosphate acetyltransferase (EC 2.3.1.8). Genes: pta (XPG1_1223, A0A068R111)
  acetyl-CoA + phosphate = acetyl phosphate + CoA [RHEA:19521]
